GMP biosynthesis in Sphaerotilus natans subsp. natans DSM 6575

Class: Purine metabolism. Proteins placed by automatic annotation (unreviewed entries).

Sub-pathway: GMP from XMP (L-Gln route)
Step 1 of 1: GMP synthase (glutamine-hydrolyzing) (EC 6.3.5.2). Genes: guaA (X805_28970, A0A059KK15)
  XMP + L-glutamine + ATP + H2O = GMP + L-glutamate + AMP + diphosphate + 2 H(+) [RHEA:11680]
